# Base excision repair - Methanococcus aeolicus
KEGG pathway mae03410
Organism: Methanococcus aeolicus (Prokaryotes > Archaea > Methanobacteriota > Methanococcus)
The steps and any description are KEGG's general ones. This genome's genes are matched to them by orthology.
Only part of this genome's gene assignments is listed here.
Class: Genetic Information Processing > Replication and repair

Base excision repair (BER) is the predominant DNA damage repair pathway for the processing of small base lesions, derived from oxidation and alkylation damages. BER is normally defined as DNA repair initiated by lesion-specific DNA glycosylases and completed by either of the two sub-pathways: short-patch BER where only one nucleotide is replaced and long-patch BER where 2-13 nucleotides are replaced. Each sub-pathway of BER relies on the formation of protein complexes that assemble at the site of the DNA lesion and facilitate repair in a coordinated fashion. This process of complex formation appears to provide an increase in specificity and efficiency to the BER pathway, thereby facilitating the maintenance of genome integrity by preventing the accumulation of highly toxic repair intermediates.

Genes
Maeo_1039: Xylose isomerase domain protein TIM barrel [K01151; EC 3.1.21.2]
Maeo_1492: XPG I [K04799; EC 3.1.-.-]
Maeo_0699: proliferating cell nuclear antigen [K04802]
Maeo_0864: DNA ligase I, ATP-dependent Dnl1 [K10747; EC 6.5.1.1, 6.5.1.6, 6.5.1.7]
Maeo_0628: DNA-(apurinic or apyrimidinic site) lyase [K10773; EC 3.2.2.-, 4.2.99.18]
